Glycolate biosynthesis in Gellertiella hungarica

Class: Organic acid metabolism. Proteins placed by automatic annotation (unreviewed entries).

Sub-pathway: glycolate from 2-phosphoglycolate
Step 1 of 1: phosphoglycolate phosphatase (EC 3.1.3.18). Genes: GGR23_001764 (A0A7W6J5V4)
  2-phosphoglycolate + H2O = glycolate + phosphate [RHEA:14369]
